Aryl hydrocarbon receptor pathway
Organism: Canis familiaris. WikiPathways WP2873.
This pathway was inferred from Homo sapiens pathway WP2873.gpml (WP2873_r142156) with a 85.0% conversion rate.
Classified as: aryl hydrocarbon receptor signaling pathway; regulatory pathway

The aryl hydrocarbon receptor (AhR) is a transcription factor (part of the group of nuclear receptors) that responds to the presence of aromatic hydrocarbons. It regulates genes involved xenobiotic metabolism, e.g. cytochrome P450 enzymes.

Proteins on this pathway have targeted assays available via the CPTAC Assay Portal.

Interactions (the order is not curated; it follows the arrows of the diagram):
1. Ligand leads to AHR
2. SRC:AIP:AHR:HSP90AA1:PTGES3 complex leads to AHR:Ligand complex + (HSP90AA1, AIP, SRC, PTGES3)
3. CDC37 leads to SRC:CDC37 complex (dashed line)
4. SRC leads to SRC
5. SRC leads to EGFR (dashed line)
6. EGFR leads to [EGFR pathway]
7. [EGFR pathway] leads to TNF
8. TNF inhibits CYP1A1 [nucleus]
9. TNF leads to CYP1B1 [nucleus]
10. AHR leads to ARNT:AHR:Ligand complex (with ARNT)
11. ARNT:AHR:Ligand complex leads to XRE (ARNT:AHR:Ligand complex)
12. AHRR [nucleus] inhibits XRE (ARNT:AHR:Ligand complex)

Also drawn, without a connecting line: (IFNG, SERPINB2, B9D2 (TGFB1), IL12A, IL17B, IL1B, IL12B, MGST1); (CDKN1B, JUND, IGFBP1, JUN, IL2, HES1); (JUNB, NFE2L2); Co-activators (EP300, NCOA1); (UGT1A3, UGT1A4, UGT1A6, UGT1A1)

Genes and proteins (40): EP300, HSP90AA1, SRC, AIP, AHR, EGFR, TNF, ARNT, CDC37, PTGES3, NCOA1, SLC7A5, MYOF, IFNG, SERPINB2, TGFB1, CAP2, UGT1A6, POLK, IL12A, IL17B, IL1B, JUNB, IL12B, MGST1, AHRR, CDKN1B, CYP1B1, ALDH3A1, LOC481841, JUND, NQO1, IGFBP1, NFE2L2, BAX, JUN, CYP1A2, IL2, HES1, CYP1A1

Metabolites: Ligand (CHEBI:72768)

Linked pathways: EGFR pathway
Diagram labels: Other; Inflammation; Drug and steroid metabolism; Cell proliferation and differentiation; Phase 2 metabolism; TATA box; Transcription factors
Notes on components:
- Ligand: Omeprazole, TCDD, PCB
Literature for components:
- UGT1A3: PMID 21420387
- SLC7A5: PMID 20619336
- UGT1A4: PMID 21420387
- MYOF: PMID 20619336
- IFNG: PMID 16289099
- SERPINB2: PMID 12573486
- B9D2 (TGFB1): PMID 12573486
- CAP2: PMID 15598615
- UGT1A6: PMID 21420387
- POLK: PMID 12573486
- IL12A: PMID 16289099
- CES3: PMID 15598615
- IL17B: PMID 20619336
- IL1B: PMID 12573486
- JUNB: PMID 12573486
- IL12B: PMID 16289099
- MGST1: PMID 17944540
- UGT1A6: PMID 21420387, 18288955, 17266942
- AHRR: PMID 12573486
- CDKN1B: PMID 12573486
- CYP1B1: PMID 12573486, 18288955, 17266942, 15598615, 20619336
- UGT1A1: PMID 21420387, 18288955, 17266942
- ALDH3A1: PMID 20619336
- GSTA2 (LOC481841): PMID 18288955, 17266942
- JUND: PMID 17952121
- NQO1: PMID 18288955, 17266942
- IGFBP1: PMID 15496506
- NFE2L2: PMID 17266942
- BAX: PMID 12573486
- JUN: PMID 15897893
- CYP1A2: PMID 12573486, 18288955, 17266942, 15598615, 20619336
- IL2: PMID 11120824
- HES1: PMID 21226706
- CYP1A1: PMID 12573486, 20619336, 17266942, 18288955, 15598615
References:
- Weiss C et al. (2005) TCDD induces c-jun expression via a novel Ah (dioxin) receptor-mediated p38-MAPK-dependent pathway. Oncogene. PMID 15897893
- Fijten RR et al. (2013) Pathways for ligand activated nuclear receptors to unravel the genomic responses induced by hepatotoxicants. Curr Drug Metab. PMID 24261707
- Cai Y et al. (2002) The role of hepatocyte RXR alpha in xenobiotic-sensing nuclear receptor-mediated pathways. Eur J Pharm Sci. PMID 11803135
- Haarmann-Stemmann T et al. (2009) Growth factors, cytokines and their receptors as downstream targets of arylhydrocarbon receptor (AhR) signaling pathways. Biochem Pharmacol. PMID 18848820
- Timsit YE et al. (2007) CAR and PXR: the xenobiotic-sensing receptors. Steroids. PMID 17284330
- Weiss C et al. (2008) TCDD deregulates contact inhibition in rat liver oval cells via Ah receptor, JunD and cyclin A. Oncogene. PMID 17952121
- Echchgadda I et al. (2004) Dehydroepiandrosterone sulfotransferase is a target for transcriptional induction by the vitamin D receptor. Mol Pharmacol. PMID 14978251
- Bock KW (2011) From differential induction of UDP-glucuronosyltransferases in rat liver to characterization of responsible ligand-activated transcription factors, and their multilevel crosstalk in humans. Biochem Pharmacol. PMID 21420387
- Köhle C et al. (2007) Coordinate regulation of Phase I and II xenobiotic metabolisms by the Ah receptor and Nrf2. Biochem Pharmacol. PMID 17266942
- Krogsdam AM et al. (2002) Nuclear receptor corepressor-dependent repression of peroxisome-proliferator-activated receptor delta-mediated transactivation. Biochem J. PMID 11903058
- Gao H et al. (2008) Genome-wide identification of estrogen receptor alpha-binding sites in mouse liver. Mol Endocrinol. PMID 17901129
- Rowlands JC et al. (1997) Aryl hydrocarbon receptor-mediated signal transduction. Crit Rev Toxicol. PMID 9099515
- Handschin C et al. (2005) Regulatory network of lipid-sensing nuclear receptors: roles for CAR, PXR, LXR, and FXR. Arch Biochem Biophys. PMID 15581595
- Maglich JM et al. (2003) Identification of a novel human constitutive androstane receptor (CAR) agonist and its use in the identification of CAR target genes. J Biol Chem. PMID 12611900
- Rodríguez-Sosa M et al. (2005) Over-production of IFN-gamma and IL-12 in AhR-null mice. FEBS Lett. PMID 16289099
- Jeon MS et al. (2000) The murine IL-2 promoter contains distal regulatory elements responsive to the Ah receptor, a member of the evolutionarily conserved bHLH-PAS transcription factor family. J Immunol. PMID 11120824
- Willson TM et al. (2002) PXR, CAR and drug metabolism. Nat Rev Drug Discov. PMID 12120277
- Rochette-Egly C et al. (2009) Dynamic and combinatorial control of gene expression by nuclear retinoic acid receptors (RARs). Nucl Recept Signal. PMID 19471584
- Hashimoto K et al. . PMID 21908933
- Gadaleta RM et al. (2010) Bile acids and their nuclear receptor FXR: Relevance for hepatobiliary and gastrointestinal disease. Biochim Biophys Acta. PMID 20399894
- Han S et al. (2009) Mechanism of vitamin D receptor inhibition of cholesterol 7alpha-hydroxylase gene transcription in human hepatocytes. Drug Metab Dispos. PMID 19106115
- Li AC et al. (2004) PPAR- and LXR-dependent pathways controlling lipid metabolism and the development of atherosclerosis. J Lipid Res. PMID 15489539
- Mimura J et al. (2003) Functional role of AhR in the expression of toxic effects by TCDD. Biochim Biophys Acta. PMID 12573486
- Smoak KA et al. (2004) Mechanisms of glucocorticoid receptor signaling during inflammation. Mech Ageing Dev. PMID 15541765
- Xu RX et al. (2004) A structural basis for constitutive activity in the human CAR/RXRalpha heterodimer. Mol Cell. PMID 15610735
- Marchand A et al. (2005) 2,3,7,8-Tetrachlorodibenzo-p-dioxin induces insulin-like growth factor binding protein-1 gene expression and counteracts the negative effect of insulin. Mol Pharmacol. PMID 15496506
- Bock KW et al. (2006) Ah receptor: dioxin-mediated toxic responses as hints to deregulated physiologic functions. Biochem Pharmacol. PMID 16545780
- Hockley SL et al. (2007) AHR- and DNA-damage-mediated gene expression responses induced by benzo(a)pyrene in human cell lines. Chem Res Toxicol. PMID 17944540
- Drocourt L et al. (2002) Expression of CYP3A4, CYP2B6, and CYP2C9 is regulated by the vitamin D receptor pathway in primary human hepatocytes. J Biol Chem. PMID 11991950
- Le Vee M et al. (2010) Involvement of aryl hydrocarbon receptor in basal and 2,3,7,8-tetrachlorodibenzo-p-dioxin-induced expression of target genes in primary human hepatocytes. Toxicol In Vitro. PMID 20619336
- Nilsson S et al. (2011) Estrogen receptors: therapies targeted to receptor subtypes. Clin Pharmacol Ther. PMID 21124311
- Hariparsad N et al. (2009) Identification of pregnane-X receptor target genes and coactivator and corepressor binding to promoter elements in human hepatocytes. Nucleic Acids Res. PMID 19129222
- Vezina CM et al. (2004) Subchronic exposure to TCDD, PeCDF, PCB126, and PCB153: effect on hepatic gene expression. Environ Health Perspect. PMID 15598615
- Wang JC et al. (2004) Chromatin immunoprecipitation (ChIP) scanning identifies primary glucocorticoid receptor target genes. Proc Natl Acad Sci U S A. PMID 15501915
- (2004) Nuclear receptors CAR and PXR cross talk with FOXO1 to regulate genes that encode drug-metabolizing and gluconeogenic enzymes Mol Cell Biol. PMID 15340055
- Sugatani J et al. (2001) The phenobarbital response enhancer module in the human bilirubin UDP-glucuronosyltransferase UGT1A1 gene and regulation by the nuclear receptor CAR. Hepatology. PMID 11343253
- Mandard S et al. (2004) Peroxisome proliferator-activated receptor alpha target genes. Cell Mol Life Sci. PMID 14999402
- Lindsey S et al. (2011) The aryl hydrocarbon receptor (AHR) transcription factor regulates megakaryocytic polyploidization. Br J Haematol. PMID 21226706
- Maglich JM et al. (2004) The nuclear receptor CAR is a regulator of thyroid hormone metabolism during caloric restriction. J Biol Chem. PMID 15004031
- Pascussi JM et al. (2003) The expression of CYP2B6, CYP2C9 and CYP3A4 genes: a tangle of networks of nuclear and steroid receptors. Biochim Biophys Acta. PMID 12573484
- Pavek P et al. (2008) Xenobiotic-induced transcriptional regulation of xenobiotic metabolizing enzymes of the cytochrome P450 superfamily in human extrahepatic tissues. Curr Drug Metab. PMID 18288955
- Tachibana K et al. (2005) Gene expression profiling of potential peroxisome proliferator-activated receptor (PPAR) target genes in human hepatoblastoma cell lines inducibly expressing different PPAR isoforms. Nucl Recept. PMID 16197558
- Echchgadda I et al. (2007) The xenobiotic-sensing nuclear receptors pregnane X receptor, constitutive androstane receptor, and orphan nuclear receptor hepatocyte nuclear factor 4alpha in the regulation of human steroid-/bile acid-sulfotransferase. Mol Endocrinol. PMID 17595319